A KEGG organism pathway
Organism: Streptomyces nojiriensis (Prokaryotes > Bacteria > Actinomycetota > Streptomyces)
The steps and any description are KEGG's general ones. This genome's genes are matched to them by orthology.
Only part of this genome's gene assignments is listed here.

## Reaction sequence 1
Step 1: 5-Phospho-alpha-D-ribose 1-diphosphate + L-Glutamine => 5-Phosphoribosylamine. 5-Phosphoribosylamine + Diphosphate + L-Glutamate <=> L-Glutamine + 5-Phospho-alpha-D-ribose 1-diphosphate + H2O (R01072, EC 2.4.2.14). Catalysed by amidophosphoribosyltransferase: purF (JYK04_04221).
Step 2: 5-Phosphoribosylamine => 5'-Phosphoribosylglycinamide. ATP + 5-Phosphoribosylamine + Glycine <=> ADP + Orthophosphate + 5'-Phosphoribosylglycinamide (R04144, EC 6.3.4.13). Catalysed by phosphoribosylamine---glycine ligase: purD_1 (JYK04_04239).
Step 3: 5'-Phosphoribosylglycinamide => 5'-Phosphoribosyl-N-formylglycinamide. 10-Formyltetrahydrofolate + 5'-Phosphoribosylglycinamide <=> Tetrahydrofolate + 5'-Phosphoribosyl-N-formylglycinamide (R04325, EC 2.1.2.2). Catalysed by phosphoribosylglycinamide formyltransferase 1: purN_1 (JYK04_05208).
Step 4: 5'-Phosphoribosyl-N-formylglycinamide => 2-(Formamido)-N1-(5'-phosphoribosyl)acetamidine. ATP + 5'-Phosphoribosyl-N-formylglycinamide + L-Glutamine + H2O <=> ADP + Orthophosphate + 2-(Formamido)-N1-(5'-phosphoribosyl)acetamidine + L-Glutamate (R04463, EC 6.3.5.3). Catalysed by phosphoribosylformylglycinamidine synthase subunit PurS: purS (JYK04_04228); phosphoribosylformylglycinamidine synthase subunit PurQ / glutaminase: purQ (JYK04_04227); phosphoribosylformylglycinamidine synthase subunit PurL: purL (JYK04_04226).
Step 5: 2-(Formamido)-N1-(5'-phosphoribosyl)acetamidine => Aminoimidazole ribotide. ATP + 2-(Formamido)-N1-(5'-phosphoribosyl)acetamidine <=> ADP + Orthophosphate + Aminoimidazole ribotide (R04208, EC 6.3.3.1). Catalysed by phosphoribosylformylglycinamidine cyclo-ligase: purM (JYK04_04220).
Step 6: Aminoimidazole ribotide => 5-Carboxyamino-1-(5-phospho-D-ribosyl)imidazole. ATP + Aminoimidazole ribotide + HCO3- <=> ADP + Orthophosphate + 5-Carboxyamino-1-(5-phospho-D-ribosyl)imidazole (R07404, EC 6.3.4.18). Catalysed by 5-(carboxyamino)imidazole ribonucleotide synthase: purK (JYK04_03632).
Step 7: 5-Carboxyamino-1-(5-phospho-D-ribosyl)imidazole <=> 1-(5-Phospho-D-ribosyl)-5-amino-4-imidazolecarboxylate (R07405, EC 5.4.99.18). Catalysed by 5-(carboxyamino)imidazole ribonucleotide mutase: purE (JYK04_03631).
Step 8: 1-(5-Phospho-D-ribosyl)-5-amino-4-imidazolecarboxylate <=> 1-(5'-Phosphoribosyl)-5-amino-4-(N-succinocarboxamide)-imidazole. ATP + 1-(5-Phospho-D-ribosyl)-5-amino-4-imidazolecarboxylate + L-Aspartate <=> ADP + Orthophosphate + 1-(5'-Phosphoribosyl)-5-amino-4-(N-succinocarboxamide)-imidazole (R04591, EC 6.3.2.6). Catalysed by phosphoribosylaminoimidazole-succinocarboxamide synthase: purC (JYK04_04236).
Step 9: 1-(5'-Phosphoribosyl)-5-amino-4-(N-succinocarboxamide)-imidazole <=> 1-(5'-Phosphoribosyl)-5-amino-4-imidazolecarboxamide. 1-(5'-Phosphoribosyl)-5-amino-4-(N-succinocarboxamide)-imidazole <=> Fumarate + 1-(5'-Phosphoribosyl)-5-amino-4-imidazolecarboxamide (R04559, EC 4.3.2.2). Catalysed by adenylosuccinate lyase: purB (JYK04_01923).
Step 10: 1-(5'-Phosphoribosyl)-5-amino-4-imidazolecarboxamide => 1-(5'-Phosphoribosyl)-5-formamido-4-imidazolecarboxamide. 10-Formyltetrahydrofolate + 1-(5'-Phosphoribosyl)-5-amino-4-imidazolecarboxamide <=> Tetrahydrofolate + 1-(5'-Phosphoribosyl)-5-formamido-4-imidazolecarboxamide (R04560, EC 2.1.2.3). Catalysed by phosphoribosylaminoimidazolecarboxamide formyltransferase / IMP cyclohydrolase: purH (JYK04_05209).
Step 11: 1-(5'-Phosphoribosyl)-5-formamido-4-imidazolecarboxamide <=> IMP. IMP + H2O <=> 1-(5'-Phosphoribosyl)-5-formamido-4-imidazolecarboxamide (R01127, EC 3.5.4.10). Catalysed by phosphoribosylaminoimidazolecarboxamide formyltransferase / IMP cyclohydrolase: purH.

## Reaction sequence 2
Step 1: Xanthine => Urate. Xanthine + NAD+ + H2O <=> Urate + NADH + H+ (R02103, EC 1.17.1.4). Catalysed by xanthine dehydrogenase YagR molybdenum-binding subunit: yagR (JYK04_07841); xanthine dehydrogenase YagS FAD-binding subunit: yagS_1 (JYK04_00485), yagS_2 (JYK04_07842); xanthine dehydrogenase small subunit: ndhF_1 (JYK04_00964); xanthine dehydrogenase large subunit: xdhA_1 (JYK04_00965); xanthine dehydrogenase YagT iron-sulfur-binding subunit: yagT (JYK04_07843).
Step 2: Urate => 5-Hydroxyisourate. Urate + Oxygen + H2O <=> 5-Hydroxyisourate + Hydrogen peroxide (R02106, EC 1.7.3.3). Catalysed by urate oxidase: uox_1 (JYK04_04550), uox_2 (JYK04_06648).
Step 3: 5-Hydroxyisourate => 5-Hydroxy-2-oxo-4-ureido-2,5-dihydro-1H-imidazole-5-carboxylate. 5-Hydroxyisourate + H2O <=> 5-Hydroxy-2-oxo-4-ureido-2,5-dihydro-1H-imidazole-5-carboxylate (R06601, EC 3.5.2.17). Catalysed by 5-hydroxyisourate hydrolase: hiuH (JYK04_06647).
Step 4: 5-Hydroxy-2-oxo-4-ureido-2,5-dihydro-1H-imidazole-5-carboxylate => (S)-Allantoin. 5-Hydroxy-2-oxo-4-ureido-2,5-dihydro-1H-imidazole-5-carboxylate <=> (S)-Allantoin + CO2 (R06604, EC 4.1.1.97). Catalysed by 2-oxo-4-hydroxy-4-carboxy-5-ureidoimidazoline decarboxylase: JYK04_05247, pucL (JYK04_06646).
Step 5: (S)-Allantoin <=> Allantoate. (S)-Allantoin + H2O <=> Allantoate (R02425, EC 3.5.2.5). Catalysed by allantoinase: allB (JYK04_06665).
Step 6: Allantoate <=> Urea. Allantoate + H2O <=> (S)-Ureidoglycolate + Urea (R02422, EC 3.5.3.4). Catalysed by allantoicase: alc (JYK04_06666).

## Reaction sequence 3 (genes listed for only part of it)
Step 1: AMP => IMP. Reaction R00181.
Step 2: IMP => Inosine. IMP + H2O <=> Inosine + Orthophosphate (R01126, EC 3.1.3.5). Catalysed by 5'-nucleotidase: yhcR_1 (JYK04_04126), yhcR_2 (JYK04_06374), JYK04_07465; 5'-nucleotidase: hdpA (JYK04_03459); 5'/3'-nucleotidase: surE (JYK04_01146).
Step 3: From the substrate of step 1: AMP => Adenosine. AMP + H2O <=> Adenosine + Orthophosphate (R00183, EC 3.1.3.5). Catalysed by 5'-nucleotidase: yhcR_1, yhcR_2, JYK04_07465; 5'-nucleotidase: hdpA; 5'/3'-nucleotidase: surE.
Step 4: Adenosine => Inosine. Adenosine + H2O <=> Inosine + Ammonia (R01560, EC 3.5.4.4). Catalysed by adenosine deaminase: JYK04_00506, JYK04_05071, add (JYK04_05275); purine-nucleoside/S-methyl-5'-thioadenosine phosphorylase / adenosine deaminase: JYK04_02762.
Step 5: Inosine <=> Hypoxanthine. Inosine + Orthophosphate <=> Hypoxanthine + alpha-D-Ribose 1-phosphate (R01863, EC 2.4.2.1). Catalysed by purine-nucleoside phosphorylase: punA_1 (JYK04_00838), punA_2 (JYK04_05298); purine-nucleoside/S-methyl-5'-thioadenosine phosphorylase / adenosine deaminase: JYK04_02762.
Step 6: Hypoxanthine => Xanthine. Hypoxanthine + NAD+ + H2O <=> Xanthine + NADH + H+ (R01768, EC 1.17.1.4). Catalysed by xanthine dehydrogenase YagR molybdenum-binding subunit: yagR; xanthine dehydrogenase YagS FAD-binding subunit: yagS_1, yagS_2; xanthine dehydrogenase small subunit: ndhF_1; xanthine dehydrogenase large subunit: xdhA_1; xanthine dehydrogenase YagT iron-sulfur-binding subunit: yagT.
Step 7: Xanthine => Urate. Reaction R02103 (yagR, yagS_1, yagS_2, ndhF_1, xdhA_1, yagT), as in step 1 of reaction sequence 2.

## Reaction sequence 4
Step 1: IMP => Xanthosine 5'-phosphate. IMP + NAD+ + H2O <=> Xanthosine 5'-phosphate + NADH + H+ (R01130, EC 1.1.1.205). Catalysed by IMP dehydrogenase: guaB_5 (JYK04_01777), guaB_6 (JYK04_05171), JYK04_05172.
Step 2: Xanthosine 5'-phosphate => GMP. ATP + Xanthosine 5'-phosphate + Ammonia <=> AMP + Diphosphate + GMP (R01230, EC 6.3.5.2). Catalysed by GMP synthase (glutamine-hydrolysing): guaA (JYK04_05182). Alternatively: ATP + Xanthosine 5'-phosphate + L-Glutamine + H2O <=> AMP + Diphosphate + GMP + L-Glutamate (R01231, EC 6.3.5.2). Catalysed by GMP synthase (glutamine-hydrolysing): guaA.
Step 3: GMP <=> GDP. ATP + GMP <=> ADP + GDP (R00332, EC 2.7.4.8). Catalysed by guanylate kinase: gmk (JYK04_02136).
Step 4: GDP <=> GTP. ATP + GDP <=> ADP + GTP (R00330, EC 2.7.4.6). Catalysed by nucleoside-diphosphate kinase: ndkA (JYK04_03241).

## Reaction sequence 5
Step 1: IMP => N6-(1,2-Dicarboxyethyl)-AMP. GTP + IMP + L-Aspartate <=> GDP + Orthophosphate + N6-(1,2-Dicarboxyethyl)-AMP (R01135, EC 6.3.4.4). Catalysed by adenylosuccinate synthase: purA (JYK04_04681).
Step 2: N6-(1,2-Dicarboxyethyl)-AMP => AMP. N6-(1,2-Dicarboxyethyl)-AMP <=> Fumarate + AMP (R01083, EC 4.3.2.2). Catalysed by adenylosuccinate lyase: purB.
Step 3: AMP <=> ADP. ATP + AMP <=> 2 ADP (R00127, EC 2.7.4.3). Catalysed by adenylate kinase: adk (JYK04_05120).
Step 4: ADP <=> ATP. ATP + NDP <=> ADP + Nucleoside triphosphate (R00331, EC 2.7.4.6). Catalysed by nucleoside-diphosphate kinase: ndkA.

## Reaction sequence 6
Step 1: ADP => dADP. dADP + Thioredoxin disulfide + H2O <=> Thioredoxin + ADP (R02017, EC 1.17.4.1). Catalysed by ribonucleoside-diphosphate reductase alpha chain: nrdZ (JYK04_05592), nrdJ (JYK04_06209); ribonucleoside-diphosphate reductase beta chain: nrdB (JYK04_05591).
Step 2: dADP <=> dATP. ATP + dADP <=> ADP + dATP (R01137, EC 2.7.4.6). Catalysed by nucleoside-diphosphate kinase: ndkA.
Step 3: New starting compound: GDP => dGDP. dGDP + Thioredoxin disulfide + H2O <=> GDP + Thioredoxin (R02019, EC 1.17.4.1). Catalysed by ribonucleoside-diphosphate reductase alpha chain: nrdZ, nrdJ; ribonucleoside-diphosphate reductase beta chain: nrdB.
Step 4: dGDP <=> dGTP. ATP + dGDP <=> ADP + dGTP (R01857, EC 2.7.4.6). Catalysed by nucleoside-diphosphate kinase: ndkA.
Step 5: New starting compound: CDP => dCDP. dCDP + Thioredoxin disulfide + H2O <=> Thioredoxin + CDP (R02024, EC 1.17.4.1). Catalysed by ribonucleoside-diphosphate reductase alpha chain: nrdZ, nrdJ; ribonucleoside-diphosphate reductase beta chain: nrdB.
Step 6: dCDP => dCTP. ATP + dCDP <=> ADP + dCTP (R02326, EC 2.7.4.6). Catalysed by nucleoside-diphosphate kinase: ndkA.
Step 7: New starting compound: UDP => dUDP. dUDP + Thioredoxin disulfide + H2O <=> Thioredoxin + UDP (R02018, EC 1.17.4.1). Catalysed by ribonucleoside-diphosphate reductase alpha chain: nrdZ, nrdJ; ribonucleoside-diphosphate reductase beta chain: nrdB.
Step 8: dUDP => dUTP. ATP + dUDP <=> ADP + dUTP (R02331, EC 2.7.4.6). Catalysed by nucleoside-diphosphate kinase: ndkA.

## Reaction sequence 7 (genes listed for only part of it)
Step 1: GMP => Guanosine. GMP + H2O <=> Guanosine + Orthophosphate (R01227, EC 3.1.3.5). Catalysed by 5'-nucleotidase: yhcR_1, yhcR_2, JYK04_07465; 5'-nucleotidase: hdpA; 5'/3'-nucleotidase: surE.
Step 2: Guanosine <=> Guanine. Guanosine + Orthophosphate <=> Guanine + alpha-D-Ribose 1-phosphate (R02147, EC 2.4.2.1). Catalysed by purine-nucleoside phosphorylase: punA_1, punA_2; purine-nucleoside/S-methyl-5'-thioadenosine phosphorylase / adenosine deaminase: JYK04_02762.
Step 3: Guanine => Xanthine. Reaction R01676.
Step 4: Xanthine => Urate. Reaction R02103 (yagR, yagS_1, yagS_2, ndhF_1, xdhA_1, yagT), as in step 1 of reaction sequence 2.

## Further reactions
* D-Ribose 5-phosphate => 5-Phospho-alpha-D-ribose 1-diphosphate. ATP + D-Ribose 5-phosphate <=> AMP + 5-Phospho-alpha-D-ribose 1-diphosphate (R01049, EC 2.7.6.1). Catalysed by ribose-phosphate pyrophosphokinase: prs (JYK04_03695).
* 1-(5'-Phosphoribosyl)-5-amino-4-imidazolecarboxamide <=> 5-Amino-4-imidazolecarboxyamide. 1-(5'-Phosphoribosyl)-5-amino-4-imidazolecarboxamide + Diphosphate <=> 5-Amino-4-imidazolecarboxyamide + 5-Phospho-alpha-D-ribose 1-diphosphate (R04378, EC 2.4.2.7). Catalysed by adenine phosphoribosyltransferase: apt (JYK04_02172).
* Hypoxanthine => IMP. IMP + Diphosphate <=> Hypoxanthine + 5-Phospho-alpha-D-ribose 1-diphosphate (R01132, EC 2.4.2.8). Catalysed by hypoxanthine phosphoribosyltransferase: hpt (JYK04_04816).
* Adenine <=> Deoxyadenosine. Deoxyadenosine + Orthophosphate <=> Adenine + 2-Deoxy-D-ribose 1-phosphate (R02557, EC 2.4.2.1). Catalysed by purine-nucleoside phosphorylase: punA_1, punA_2.
* dAMP <=> dADP. ATP + dAMP <=> ADP + dADP (R01547, EC 2.7.4.3). Catalysed by adenylate kinase: adk.
* dAMP <=> Deoxyadenosine. dAMP + H2O <=> Deoxyadenosine + Orthophosphate (R02088, EC 3.1.3.5). Catalysed by 5'-nucleotidase: yhcR_1, yhcR_2, JYK04_07465; 5'-nucleotidase: hdpA; 5'/3'-nucleotidase: surE.
* Deoxyadenosine => Deoxyinosine. Deoxyadenosine + H2O <=> Deoxyinosine + Ammonia (R02556, EC 3.5.4.4). Catalysed by adenosine deaminase: JYK04_00506, JYK04_05071, add.
* Deoxyinosine <=> Hypoxanthine. Deoxyinosine + Orthophosphate <=> Hypoxanthine + 2-Deoxy-D-ribose 1-phosphate (R02748, EC 2.4.2.1). Catalysed by purine-nucleoside phosphorylase: punA_1, punA_2.
* AMP <=> Adenine. AMP + Diphosphate <=> Adenine + 5-Phospho-alpha-D-ribose 1-diphosphate (R00190, EC 2.4.2.7). Catalysed by adenine phosphoribosyltransferase: apt.
* Inosine => Hypoxanthine. Inosine + H2O <=> Hypoxanthine + D-Ribose (R01770, EC 3.2.2.2). Catalysed by inosine/uridine nucleosidase: rihA (JYK04_00951).
* Adenosine <=> AMP. ATP + Adenosine <=> ADP + AMP (R00185, EC 2.7.1.20). Catalysed by adenosine kinase: adoK (JYK04_02838).
* Adenosine <=> Adenine. Adenosine + Orthophosphate <=> Adenine + alpha-D-Ribose 1-phosphate (R01561, EC 2.4.2.1). Catalysed by purine-nucleoside phosphorylase: punA_1, punA_2; purine-nucleoside/S-methyl-5'-thioadenosine phosphorylase / adenosine deaminase: JYK04_02762.
* Xanthine => Xanthosine 5'-phosphate. Xanthosine 5'-phosphate + Diphosphate <=> Xanthine + 5-Phospho-alpha-D-ribose 1-diphosphate (R02142, EC 2.4.2.8). Catalysed by hypoxanthine phosphoribosyltransferase: hpt.
* Xanthosine 5'-phosphate => Xanthosine. Xanthosine 5'-phosphate + H2O <=> Xanthosine + Orthophosphate (R02719, EC 3.1.3.5). Catalysed by 5'-nucleotidase: yhcR_1, yhcR_2, JYK04_07465; 5'-nucleotidase: hdpA; 5'/3'-nucleotidase: surE.
* Xanthosine <=> Xanthine. Xanthosine + Orthophosphate <=> Xanthine + alpha-D-Ribose 1-phosphate (R02297, EC 2.4.2.1). Catalysed by purine-nucleoside phosphorylase: punA_1, punA_2.
* Urea => HCO3- + Ammonia. Urea + 2 H2O <=> HCO3- + 2 Ammonia (R13420, EC 3.5.1.5). Catalysed by urease subunit alpha: ureC_1 (JYK04_01908), ureC_2 (JYK04_05928), ureC_3 (JYK04_06961); urease subunit beta: ureB (JYK04_01909); urease subunit gamma: ureA_1 (JYK04_01910); urease subunit gamma/beta: ureA_2 (JYK04_05927), ureA_3 (JYK04_06960).
* ADP => P1,P4-Bis(5'-adenosyl)tetraphosphate. ADP + ATP <=> Orthophosphate + P1,P4-Bis(5'-adenosyl)tetraphosphate (R00126, EC 2.7.7.53). Catalysed by ATP adenylyltransferase: JYK04_02190.
* ATP => 3',5'-Cyclic AMP. ATP <=> 3',5'-Cyclic AMP + Diphosphate (R00089, EC 4.6.1.1). Catalysed by adenylate cyclase: JYK04_05310.
* 3',5'-Cyclic AMP => AMP. 3',5'-Cyclic AMP + H2O <=> AMP (R00191, EC 3.1.4.53). Catalysed by 3',5'-cyclic-AMP phosphodiesterase: cpdA (JYK04_07205).
* GMP => IMP. IMP + Ammonia + NADP+ <=> GMP + NADPH + H+ (R01134, EC 1.7.1.7). Catalysed by GMP reductase: guaB1 (JYK04_02091).
* Guanine => GMP. GMP + Diphosphate <=> Guanine + 5-Phospho-alpha-D-ribose 1-diphosphate (R01229, EC 2.4.2.8). Catalysed by hypoxanthine phosphoribosyltransferase: hpt.
* dGTP => dGMP. dGTP + H2O <=> dGMP + Diphosphate (R01855, EC 3.6.1.-). Catalysed by XTP/dITP diphosphohydrolase: JYK04_03494.
* dGMP <=> Deoxyguanosine. dGMP + H2O <=> Deoxyguanosine + Orthophosphate (R01968, EC 3.1.3.5). Catalysed by 5'-nucleotidase: yhcR_1, yhcR_2, JYK04_07465; 5'-nucleotidase: hdpA; 5'/3'-nucleotidase: surE.
* dGMP <=> dGDP. ATP + dGMP <=> ADP + dGDP (R02090, EC 2.7.4.8). Catalysed by guanylate kinase: gmk.
* N6-Succino-2-amino-2'-deoxyadenylate => dZMP. N6-Succino-2-amino-2'-deoxyadenylate <=> dZMP + Fumarate (R12851, EC 4.3.2.2). Catalysed by adenylosuccinate lyase: purB.
* dZMP => dZDP. dZMP + ATP <=> dZDP + ADP (R12852, EC 2.7.4.8). Catalysed by guanylate kinase: gmk.
* dZDP => dZTP. dZDP + ATP <=> dZTP + ADP (R12853, EC 2.7.4.6). Catalysed by nucleoside-diphosphate kinase: ndkA.
* Deoxyguanosine <=> Guanine. Deoxyguanosine + Orthophosphate <=> Guanine + 2-Deoxy-D-ribose 1-phosphate (R01969, EC 2.4.2.1). Catalysed by purine-nucleoside phosphorylase: punA_1, punA_2.
* dGTP => Deoxyguanosine. dGTP + H2O <=> Deoxyguanosine + Triphosphate (R01856, EC 3.1.5.1). Catalysed by dGTPase: dgt (JYK04_03140).
* GTP => Guanosine 3'-diphosphate 5'-triphosphate. ATP + GTP <=> AMP + Guanosine 3'-diphosphate 5'-triphosphate (R00429, EC 2.7.6.5). Catalysed by GTP diphosphokinase / guanosine-3',5'-bis(diphosphate) 3'-diphosphatase: relA_1 (JYK04_02171), relA_2 (JYK04_06198).
* Guanosine 3'-diphosphate 5'-triphosphate <=> Guanosine 3',5'-bis(diphosphate). Guanosine 3'-diphosphate 5'-triphosphate + H2O <=> Guanosine 3',5'-bis(diphosphate) + Orthophosphate (R03409, EC 3.6.1.11, 3.6.1.40). Catalysed by exopolyphosphatase / guanosine-5'-triphosphate,3'-diphosphate pyrophosphatase: ppx2 (JYK04_03663), ppx (JYK04_04875).
* Guanosine 3',5'-bis(diphosphate) <=> GDP. Guanosine 3',5'-bis(diphosphate) + H2O <=> GDP + Diphosphate (R00336, EC 3.1.7.2). Catalysed by GTP diphosphokinase / guanosine-3',5'-bis(diphosphate) 3'-diphosphatase: relA_1, relA_2.
* GTP => 3',5'-Cyclic GMP. GTP <=> 3',5'-Cyclic GMP + Diphosphate (R00434, EC 4.6.1.1). Catalysed by adenylate cyclase: JYK04_05310.
* IDP <=> ITP. ATP + IDP <=> ADP + ITP (R00722, EC 2.7.4.6). Catalysed by nucleoside-diphosphate kinase: ndkA.
* ITP => IMP. ITP + H2O <=> IMP + Diphosphate (R00720, EC 3.6.1.66). Catalysed by XTP/dITP diphosphohydrolase: JYK04_03494.
* XTP => Xanthosine 5'-phosphate. XTP + H2O <=> Xanthosine 5'-phosphate + Diphosphate (R02720, EC 3.6.1.66). Catalysed by XTP/dITP diphosphohydrolase: JYK04_03494.
* dIDP <=> dITP. ATP + dIDP <=> ADP + dITP (R03530, EC 2.7.4.6). Catalysed by nucleoside-diphosphate kinase: ndkA.
* dITP => 2'-Deoxyinosine 5'-phosphate. dITP + H2O <=> 2'-Deoxyinosine 5'-phosphate + Diphosphate (R03531, EC 3.6.1.66). Catalysed by XTP/dITP diphosphohydrolase: JYK04_03494.
* 2',3'-Cyclic AMP => 3'-AMP. 2',3'-Cyclic AMP + H2O <=> 3'-AMP (R03537, EC 3.1.4.16). Catalysed by 2',3'-cyclic-nucleotide 2'-phosphodiesterase / 3'-nucleotidase: cpdB (JYK04_02651).
* 3'-AMP => Adenosine. 3'-AMP + H2O <=> Adenosine + Orthophosphate (R01562, EC 3.1.3.6). Catalysed by 2',3'-cyclic-nucleotide 2'-phosphodiesterase / 3'-nucleotidase: cpdB; 5'/3'-nucleotidase: surE.
* 2',3'-Cyclic GMP => Guanosine 3'-phosphate. 2',3'-Cyclic GMP + H2O <=> Guanosine 3'-phosphate (R05135, EC 3.1.4.16). Catalysed by 2',3'-cyclic-nucleotide 2'-phosphodiesterase / 3'-nucleotidase: cpdB.
* Guanosine 3'-phosphate => Guanosine. Guanosine 3'-phosphate + H2O <=> Guanosine + Orthophosphate (R02148, EC 3.1.3.6). Catalysed by 2',3'-cyclic-nucleotide 2'-phosphodiesterase / 3'-nucleotidase: cpdB; 5'/3'-nucleotidase: surE.
* Sulfate => Adenylyl sulfate. ATP + Sulfate <=> Diphosphate + Adenylyl sulfate (R00529, EC 2.7.7.4). Catalysed by sulfate adenylyltransferase subunit 1: cysNC (JYK04_06501); sulfate adenylyltransferase subunit 2: cysD (JYK04_06502).
* Adenylyl sulfate => 3'-Phosphoadenylyl sulfate. ATP + Adenylyl sulfate <=> ADP + 3'-Phosphoadenylyl sulfate (R00509, EC 2.7.1.25). Catalysed by adenylylsulfate kinase: cysC (JYK04_06503).
* Adenylyl sulfate => P1,P4-Bis(5'-adenosyl)tetraphosphate. Adenylyl sulfate + ATP <=> Sulfate + P1,P4-Bis(5'-adenosyl)tetraphosphate (R01618, EC 2.7.7.53). Catalysed by ATP adenylyltransferase: JYK04_02190.

Name of this pathway: Purine metabolism - Streptomyces nojiriensis
KEGG pathway snf00230
Class: Metabolism > Nucleotide metabolism

## Modules complete in this genome
* De novo purine biosynthesis, PRPP + glutamine => IMP (M00048)
* Adenine ribonucleotide biosynthesis, IMP => ADP,ATP (M00049)
* Guanine ribonucleotide biosynthesis, IMP => GDP,GTP (M00050)
* Deoxyribonucleotide biosynthesis, ADP/GDP/CDP/UDP => dATP/dGTP/dCTP/dUTP (M00053)
* PRPP biosynthesis, ribose-5P => PRPP (M00005)
* Purine degradation, xanthine => urea (M00546)
* Adenine ribonucleotide degradation, AMP => Urate (M00958)
